A KEGG organism pathway
Organism: Dissulfurispira thermophila (Prokaryotes > Bacteria > Nitrospirota > Dissulfurispira)
Derived from the reference map by orthology, which does not show that the pathway is active here.

## Reactions
  O-Phospho-4-hydroxy-L-threonine => 2-Amino-3-oxo-4-phosphonooxybutyrate. O-Phospho-4-hydroxy-L-threonine + NAD+ <=> 2-Amino-3-oxo-4-phosphonooxybutyrate + NADH + H+ (R05681, EC 1.1.1.262). Catalysed by 4-hydroxythreonine-4-phosphate dehydrogenase: pdxA (JZK55_16890).
  2-Amino-3-oxo-4-phosphonooxybutyrate => 3-Amino-2-oxopropyl phosphate. 2-Amino-3-oxo-4-phosphonooxybutyrate <=> 3-Amino-2-oxopropyl phosphate + CO2 (R07406, EC 1.1.1.262). Catalysed by 4-hydroxythreonine-4-phosphate dehydrogenase: pdxA.
  3-Amino-2-oxopropyl phosphate => Pyridoxine phosphate. 3-Amino-2-oxopropyl phosphate + 1-Deoxy-D-xylulose 5-phosphate <=> Pyridoxine phosphate + Orthophosphate + 2 H2O (R05838, EC 2.6.99.2). Catalysed by pyridoxine 5-phosphate synthase: pdxJ (JZK55_10660).
  O-Phospho-4-hydroxy-L-threonine => 4-Hydroxy-L-threonine. O-Phospho-4-hydroxy-L-threonine + H2O <=> 4-Hydroxy-L-threonine + Orthophosphate (R05086, EC 4.2.3.1). Catalysed by threonine synthase: thrC1 (JZK55_03990), thrC2 (JZK55_04020).

The pathway described above: Vitamin B6 metabolism - Dissulfurispira thermophila
KEGG pathway dtp00750
Class: Metabolism > Metabolism of cofactors and vitamins
